A KEGG organism pathway
Organism: Aquirufa antheringensis (Prokaryotes > Bacteria > Bacteroidota > Aquirufa)
Genes are placed on KEGG's reference pathway by orthology. The organism may not use every step.

Reaction sequence 1:
Step 1: beta-Carotene => Echinenone. beta-Carotene + 2 Reduced acceptor + 2 Oxygen <=> Echinenone + 2 Acceptor + 3 H2O (R05345, EC 1.14.99.63). Catalysed by beta-carotene/zeaxanthin 4-ketolase: G9X63_07945.
Step 2: Echinenone => Canthaxanthin. Echinenone + 2 Reduced acceptor + 2 Oxygen <=> Canthaxanthin + 2 Acceptor + 3 H2O (R07563, EC 1.14.99.63). Catalysed by beta-carotene/zeaxanthin 4-ketolase: G9X63_07945.
Step 3: Canthaxanthin => Phoenicoxanthin. Canthaxanthin + 2 Reduced ferredoxin + H+ + Oxygen <=> Phoenicoxanthin + 2 Oxidized ferredoxin + H2O (R07568, EC 1.14.15.24). Catalysed by beta-carotene 3-hydroxylase: G9X63_06815.
Step 4: Phoenicoxanthin => Astaxanthin. Phoenicoxanthin + 2 Reduced ferredoxin + H+ + Oxygen <=> Astaxanthin + 2 Oxidized ferredoxin + H2O (R07572, EC 1.14.15.24). Catalysed by beta-carotene 3-hydroxylase: G9X63_06815.

Reaction sequence 2 (genes listed for only part of it):
Step 1: Lycopene => gamma-Carotene. Reaction R05341. No gene is listed for this step.
Step 2: gamma-Carotene => beta-Carotene. Reaction R03824. No gene is listed for this step.
Step 3: beta-Carotene => beta-Cryptoxanthin. beta-Carotene + 2 Reduced ferredoxin + H+ + Oxygen <=> beta-Cryptoxanthin + 2 Oxidized ferredoxin + H2O (R07558, EC 1.14.15.24). Catalysed by beta-carotene 3-hydroxylase: G9X63_06815.
Step 4: beta-Cryptoxanthin => Zeaxanthin. beta-Cryptoxanthin + 2 Reduced ferredoxin + H+ + Oxygen <=> Zeaxanthin + 2 Oxidized ferredoxin + H2O (R07559, EC 1.14.15.24). Catalysed by beta-carotene 3-hydroxylase: G9X63_06815.

Further reactions:
  15-cis-Phytoene => all-trans-Phytofluene. 15-cis-Phytoene + Acceptor <=> all-trans-Phytofluene + Reduced acceptor (R09692, EC 1.3.99.28, 1.3.99.29, 1.3.99.31). Catalysed by phytoene desaturase: crtI (G9X63_07335).
  all-trans-Phytofluene => all-trans-zeta-Carotene. all-trans-Phytofluene + Acceptor <=> all-trans-zeta-Carotene + Reduced acceptor (R04787, EC 1.3.99.28, 1.3.99.29, 1.3.99.31). Catalysed by phytoene desaturase: crtI.
  all-trans-zeta-Carotene => all-trans-Neurosporene. all-trans-zeta-Carotene + Reduced acceptor + Oxygen <=> all-trans-Neurosporene + 2 H2O + Acceptor (R04798, EC 1.3.99.26, 1.3.99.28, 1.3.99.31). Catalysed by phytoene desaturase: crtI.
  all-trans-Neurosporene => Lycopene. all-trans-Neurosporene + Reduced acceptor + Oxygen <=> Lycopene + Acceptor + 2 H2O (R04800, EC 1.3.99.26, 1.3.99.31). Catalysed by phytoene desaturase: crtI.
  alpha-Carotene => Zeinoxanthin. alpha-Carotene + 2 Reduced ferredoxin + H+ + Oxygen <=> Zeinoxanthin + 2 Oxidized ferredoxin + H2O (R07530, EC 1.14.15.24). Catalysed by beta-carotene 3-hydroxylase: G9X63_06815.
  (3R,2'S)-Myxol 2'-alpha-L-fucoside => (3S,2'S)-4-Ketomyxol 2'-alpha-L-fucoside. (3R,2'S)-Myxol 2'-alpha-L-fucoside + 2 Reduced acceptor + 2 Oxygen <=> (3S,2'S)-4-Ketomyxol 2'-alpha-L-fucoside + 2 Acceptor + 3 H2O (R07557, EC 1.14.99.64). Catalysed by beta-carotene/zeaxanthin 4-ketolase: G9X63_07945.
  alpha-Cryptoxanthin => Lutein. alpha-Cryptoxanthin + 2 Reduced ferredoxin + H+ + Oxygen <=> Lutein + 2 Oxidized ferredoxin + H2O (R07851, EC 1.14.15.24). Catalysed by beta-carotene 3-hydroxylase: G9X63_06815.
  Echinenone => 3'-Hydroxyechinenone. Echinenone + 2 Reduced ferredoxin + H+ + Oxygen <=> 3'-Hydroxyechinenone + 2 Oxidized ferredoxin + H2O (R07561, EC 1.14.15.24). Catalysed by beta-carotene 3-hydroxylase: G9X63_06815.
  3'-Hydroxyechinenone => Phoenicoxanthin. 3'-Hydroxyechinenone + 2 Reduced acceptor + 2 Oxygen <=> Phoenicoxanthin + 2 Acceptor + 3 H2O (R07566, EC 1.14.99.64). Catalysed by beta-carotene/zeaxanthin 4-ketolase: G9X63_07945.
  3'-Hydroxyechinenone => Adonixanthin. 3'-Hydroxyechinenone + 2 Reduced ferredoxin + H+ + Oxygen <=> Adonixanthin + 2 Oxidized ferredoxin + H2O (R07569, EC 1.14.15.24). Catalysed by beta-carotene 3-hydroxylase: G9X63_06815.
  Adonixanthin => Astaxanthin. Adonixanthin + 2 Reduced acceptor + 2 Oxygen <=> Astaxanthin + 2 Acceptor + 3 H2O (R07573, EC 1.14.99.64). Catalysed by beta-carotene/zeaxanthin 4-ketolase: G9X63_07945.
  Echinenone => 3-Hydroxyechinenone. Echinenone + 2 Reduced ferredoxin + H+ + Oxygen <=> 3-Hydroxyechinenone + 2 Oxidized ferredoxin + H2O (R07562, EC 1.14.15.24). Catalysed by beta-carotene 3-hydroxylase: G9X63_06815.
  3-Hydroxyechinenone => Phoenicoxanthin. 3-Hydroxyechinenone + 2 Reduced acceptor + 2 Oxygen <=> Phoenicoxanthin + 2 Acceptor + 3 H2O (R07567, EC 1.14.99.63). Catalysed by beta-carotene/zeaxanthin 4-ketolase: G9X63_07945.
  3-Hydroxyechinenone => Adonixanthin. 3-Hydroxyechinenone + 2 Reduced ferredoxin + H+ + Oxygen <=> Adonixanthin + 2 Oxidized ferredoxin + H2O (R07570, EC 1.14.15.24). Catalysed by beta-carotene 3-hydroxylase: G9X63_06815.
  Zeaxanthin => Adonixanthin. Zeaxanthin + 2 Reduced acceptor + 2 Oxygen <=> Adonixanthin + 2 Acceptor + 3 H2O (R07571, EC 1.14.99.64). Catalysed by beta-carotene/zeaxanthin 4-ketolase: G9X63_07945.
  beta-Cryptoxanthin => 3'-Hydroxyechinenone. beta-Cryptoxanthin + 2 Reduced acceptor + 2 Oxygen <=> 3'-Hydroxyechinenone + 2 Acceptor + 3 H2O (R07564, EC 1.14.99.63). Catalysed by beta-carotene/zeaxanthin 4-ketolase: G9X63_07945.
  beta-Cryptoxanthin => 3-Hydroxyechinenone. beta-Cryptoxanthin + 2 Reduced acceptor + 2 Oxygen <=> 3-Hydroxyechinenone + 2 Acceptor + 3 H2O (R07565, EC 1.14.99.64). Catalysed by beta-carotene/zeaxanthin 4-ketolase: G9X63_07945.

This pathway is Carotenoid biosynthesis - Aquirufa antheringensis.
KEGG pathway aanh00906
Class: Metabolism > Metabolism of terpenoids and polyketides

Modules complete in this genome:
  Astaxanthin biosynthesis, beta-carotene => astaxanthin (M01044)
